Organism: Nitrospirillum amazonense. Proteins placed by automatic annotation (unreviewed entries).

Sub-pathway: iminoaspartate from L-aspartate (oxidase route)
Step 1 of 1: L-aspartate oxidase (EC 1.4.3.16). Genes: FBZ88_11349 (A0A560FQJ9), FBZ90_107224 (A0A560H7Q1)
  L-aspartate + O2 = iminosuccinate + H2O2 [RHEA:25876]

Sub-pathway: nicotinate D-ribonucleotide from nicotinate
Step 1 of 1: nicotinate phosphoribosyltransferase (EC 6.3.4.21). Genes: FBZ88_114101 (A0A560FNJ0)
  5-phospho-alpha-D-ribose 1-diphosphate + nicotinate + ATP + H2O = nicotinate beta-D-ribonucleotide + ADP + phosphate + diphosphate [RHEA:36163]

Sub-pathway: quinolinate from L-kynurenine
Step 2 of 3: kynureninase (EC 3.7.1.3). Genes: kynU (FBZ88_12031, A0A560FH65), kynU (FBZ90_12730, A0A560GJK1)
  L-kynurenine + H2O = anthranilate + L-alanine + H(+) [RHEA:16813]
  3-hydroxy-L-kynurenine + H2O = 3-hydroxyanthranilate + L-alanine + H(+) [RHEA:25143]

Sub-pathway: quinolinate from iminoaspartate
Step 1 of 1: quinolinate synthase (EC 2.5.1.72). Genes: nadA (FBZ88_11348, A0A560FQH1), nadA (FBZ90_107225, A0A560H8N1)
  iminosuccinate + dihydroxyacetone phosphate = quinolinate + phosphate + 2 H2O + H(+) [RHEA:25888]

Sub-pathway: nicotinate D-ribonucleotide from quinolinate
Step 1 of 1: nicotinate-nucleotide diphosphorylase (carboxylating) (EC 2.4.2.19). Genes: FBZ88_11350 (A0A560FQI2), FBZ90_107223 (A0A560H6F6)
  nicotinate beta-D-ribonucleotide + CO2 + diphosphate = quinolinate + 5-phospho-alpha-D-ribose 1-diphosphate + 2 H(+) [RHEA:12733]

Sub-pathway: deamido-NAD(+) from nicotinate D-ribonucleotide
Step 1 of 1: nicotinate-nucleotide adenylyltransferase (EC 2.7.7.18). Genes: nadD (FBZ88_11247, A0A560FRD5), nadD (FBZ90_11825, A0A560GP99)
  nicotinate beta-D-ribonucleotide + ATP + H(+) = deamido-NAD(+) + diphosphate [RHEA:22860]

Sub-pathway: NAD(+) from deamido-NAD(+) (L-Gln route)
Step 1 of 1: NAD(+) synthase (glutamine-hydrolyzing) (EC 6.3.5.1). Genes: FBZ88_1016 (A0A560GCH8), FBZ90_104133 (A0A560HBK8)
  deamido-NAD(+) + L-glutamine + ATP + H2O = L-glutamate + AMP + diphosphate + NAD(+) + H(+) [RHEA:24384]

Pathway: NAD(+) biosynthesis (cofactor biosynthesis) in Nitrospirillum amazonense.
